Fructose and mannose metabolism in Selenomonas ruminantium AC2024
Subsystem of AGORA2 Selenomonas ruminantium AC2024, a genome-scale metabolic model of Selenomonas ruminantium AC2024, version 2.01. It holds 10 reactions and 15 genes.

1. D-Fructose 1-Phosphate D-Glyceraldehyde-3-Phosphate-Lyase (FBA2), EC 4.1.2.13
   D-Fructose 1-phosphate <=> Dihydroxyacetone phosphate + D-Glyceraldehyde  (cytosol)
   Genes: g.242786.CDS.1208

2. Fucokinase (FK), EC 2.7.1.52
   ATP + L-fucose => ADP + L-Fucose 1-phosphate + H+  (cytosol)
   Genes: g.242786.CDS.12

3. mannitol-1-phosphate 5-dehydrogenase (M1PD), EC 1.1.1.17
   D-Mannitol 1-phosphate + NAD+ <=> D-Fructose 6-phosphate + H+ + NADH  (cytosol)
   Genes: g.242786.CDS.1245 or g.242786.CDS.1245

4. Mannose-6-Phosphate Isomerase (MAN6PI), EC 5.3.1.8
   D-Mannose 6-phosphate <=> D-Fructose 6-phosphate  (cytosol)
   Genes: g.242786.CDS.1215 or g.242786.CDS.1800 or g.242786.CDS.1229

5. Mannose-1-Phosphate Guanylyltransferase (GDP) (MAN1PT2), EC 2.7.7.22
   GDP + H+ + D-Mannose 1-phosphate => GDP-alpha-D-mannose(2-) + phosphate  (cytosol)
   Genes: (g.242786.CDS.1553 or g.242786.CDS.1170) or (g.242786.CDS.1170 or g.242786.CDS.1553)

6. GDP-D-Mannose Dehydratase (GMAND), EC 4.2.1.47
   GDP-alpha-D-mannose(2-) => GDP-4-dehydro-6-deoxy-alpha-D-mannose(2-) + H2O  (cytosol)
   Genes: g.242786.CDS.1205

7. Alpha-galactosidase (EC 3.2.1.22) (MANA4)
   H2O + mannotriose (beta-1,4) <=> D-Galactose + Melibiose  (cytosol)
   Genes: g.242786.CDS.2092

8. Phosphomannomutase (PMANM), EC 5.4.2.8
   D-Mannose 1-phosphate <=> D-Mannose 6-phosphate  (cytosol)
   Genes: g.242786.CDS.324 or g.242786.CDS.779 or g.242786.CDS.917 or g.242786.CDS.1685

9. xylose isomerase (XYLI2), EC 5.3.1.5
   D-glucose <=> D-Fructose  (cytosol)
   Genes: g.242786.CDS.182

10. Hexokinase (D-Fructose:ATP) (HEX7), EC 2.7.1.1, 2.7.1.4
   ATP + D-Fructose => ADP + D-Fructose 6-phosphate + H+  (cytosol)